Organism: Atribacter laminatus RT761, genome GCF_015775515.1 (Other_Bacteria); 6 of 15 orthologous groups of one pathway present.

- FabD, Malonyl CoA-acyl carrier protein transacylase (COG0331; EC 2.3.1.39): RT761_RS00420 (WP_218112126.1, 312 aa)
- FabH, 3-oxoacyl-[acyl-carrier-protein] synthase III (COG0332; EC 2.3.1.41;EC 2.3.1.180): RT761_RS07490 (WP_246465105.1, 327 aa)
- FabG, 3-oxoacyl-[acyl-carrier-protein] reductase (COG1028; EC 1.1.1.100): RT761_RS00125 (WP_218112073.1, 258 aa), RT761_RS00415 (WP_218112125.1, 249 aa), RT761_RS01485 (WP_218112332.1, 278 aa), RT761_RS02845 (WP_218112576.1, 262 aa), RT761_RS03165 (WP_218112634.1, 246 aa), RT761_RS03265 (WP_218112654.1, 250 aa), RT761_RS03300 (WP_218112661.1, 256 aa), RT761_RS03320 (WP_218112665.1, 256 aa), RT761_RS03445 (WP_218112690.1, 258 aa), RT761_RS03535 (WP_218112707.1, 253 aa), RT761_RS05235 (WP_218113022.1, 248 aa), RT761_RS05925 (WP_218113149.1, 250 aa), RT761_RS06625 (WP_218113286.1, 268 aa), RT761_RS06630 (WP_218113287.1, 254 aa), RT761_RS07170 (WP_218110744.1, 261 aa), RT761_RS08155 (WP_218110929.1, 275 aa), RT761_RS08365 (WP_218110969.1, 264 aa), RT761_RS08650 (WP_218111024.1, 253 aa), RT761_RS08945 (WP_218111080.1, 270 aa), RT761_RS09140 (WP_218111117.1, 272 aa), RT761_RS09365 (WP_218111158.1, 255 aa)
- FabA, 3-hydroxymyristoyl/3-hydroxydecanoyl-[acyl carrier protein] dehydratase (COG0764; EC 4.2.1.59): RT761_RS07485 (WP_218110805.1, 146 aa)
- FabB, 3-oxoacyl-[acyl-carrier-protein] synthase (COG0304; EC 2.3.1.41): RT761_RS07495 (WP_218110806.1, 413 aa)
- AcpP, Acyl carrier protein (COG0236): RT761_RS00410 (WP_218112124.1, 77 aa)
Not found in this genome: AccA (COG0825), AccB (COG0511), AccC (COG0439), AccD (COG0777), FabI (COG0623), PaaJ (COG0183), FadB (COG1250), CaiD (COG1024), CaiA (COG1960)

Pathway or system: Fatty acids biosynthesis.
